Organism: Homo sapiens

Components:
- EYA2 (Protein phosphatase EYA2, UniProt O00167)
- EYA4 (Protein phosphatase EYA4, UniProt O95677)
- SIX5 (Homeobox protein SIX5, UniProt Q8N196)
- EYA3 (Protein phosphatase EYA3, UniProt Q99504)
- SIX2 (Homeobox protein SIX2, UniProt Q9NPC8)

hu.MAP: huMAP3_10248.1
Evidence: machine learning method evidence used in automatic assertion (ECO:0008004)

Complex: Predicted complex EYA2-EYA3-EYA4-SIX2 and others
Complex Portal accession: CPX-19484